Cadherin signaling - Bacillus rossius redtenbacheri
KEGG pathway bror04519
Organism: Bacillus rossius redtenbacheri (Eukaryotes > Animals > Insects > other Insecta)
Derived from the reference map by orthology, which does not show that the pathway is active here.

Interactions and regulation (reference wiring, genes placed by orthology)
- The complex of Abi + Hem + Sra-1 activates Arpc5 group (Arpc5, Arpc4, Arpc1, Arp3, Arp2, Arpc2, 134542658 [ARPC3]).
- Arpc5 group activates 134529881 [ACTB_G1] group (134529881 [ACTB_G1], 134535472 [ACTB_G1], 134535478 [ACTB_G1], 134542047 [ACTB_G1]).
- wg group (wg, Wnt2, Wnt10, 134528991 [WNT16], 134540256 [WNT4], 134531319 [WNT5], 134538733 [WNT6], 134532329 [WNT11]) activates the complex of arr + fz2 group (fz2, fz, 134543197 [FZD9_10], 134542853 [FZD4]).
- The complex of arr + fz2 group activates dsh.
- dsh inhibits the complex of 134528215 [GSK3B] + Axn.
- 134537738 [CDH23] dissociates from p120ctn and arm.
- p120ctn activates Vav.
- p120ctn inhibits Rho1/134529482 [RHOA].
- Vav activates Cdc42 and Rac1/Mtl/134532134 [RAC1].
- Rho1/134529482 [RHOA] activates 134542389 [ROCK1].
- 134542389 [ROCK1] indirectly activates 134535947 [IKBKA].
- 134535947 [IKBKA] activates 134542427 [NFKBIA] by phosphorylation.
- 134542427 [NFKBIA] dissociates from Rel.
- arm indirectly activates arm.
- arm dissociates from alpha-Cat.
- arm activates the complex of pan + nej.
- alpha-Cat inhibits 134535947 [IKBKA].
- 134528215 [GSK3B] inhibits arm by phosphorylation.
- Axn activates the complex of 134528215 [GSK3B] + CkIalpha.
- 134537738 [CDH23] binds arm and p120ctn.
- 134537738 [CDH23] activates Egfr and Cad96Ca.
- p120ctn activates RhoGAPp190.
- RhoGAPp190 inhibits Rho1/134529482 [RHOA].
- arm binds alpha-Cat.
- alpha-Cat binds 134527374 [AJUBA], 134529881 [ACTB_G1] group and cno group (cno, pyd, Vinc, Actn).
- alpha-Cat activates the complex of kibra + Mer.
- 134527374 [AJUBA] indirectly activates the complex of scalloped + yki.
- 134527374 [AJUBA] inhibits the complex of wts + mats.
- The complex of wts + mats inhibits the complex of scalloped + yki by phosphorylation.
- cno group binds 134529881 [ACTB_G1] group.
- kibra activates the complex of wts + mats.
- Mer activates sav.
- sav activates wts by phosphorylation.
- Tao activates lic by phosphorylation.
- lic activates 134530283 [P38] by phosphorylation.
- 134530283 [P38] activates Tao.
- Egfr indirectly activates 134527646 [RRAS2] group (134527646 [RRAS2], 134534124 [MRAS], 134527308 [KRAS], 134532517 [KRAS]).
- Dsor1 activates rl by phosphorylation.
- The complex of Abi + Hem + Sra-1 activates Arpc5 group.
- 134529881 [ACTB_G1] group indirectly activates 134532474 [GABRA]/134532087 [GABRB].
- Sur-8 activates 134527646 [RRAS2] group.
- Cad99C binds 134537738 [CDH23].
- 134537738 [CDH23] binds Sans/134537741 [USH1C].
- Sans/134537741 [USH1C] binds Myo61F group (Myo61F, Myo31DF, ck, 134530156 [MYO1], 134542228 [MYO7A]).
- 134537738 [CDH23] binds Cad99C.
- Cad99C binds the complex of Tmhs + 134539920 [TMIE] + 134535423 [TMC]/134536544 [TMC] + Cib2.
- wg group activates the complex of arr + fz2 group.
- The complex of arr + fz2 group indirectly activates arm.
- arm activates the complex of pan + nej.
- ds binds ft.
- ft binds 134542828 [AMOTL] and the complex of inaD + sdt.
- stan binds the complex of stan + Vang.
- 134537242 [FAT1_3]/134540888 [FAT1_3] binds Abi/Hem/Sra-1 and ena.
- Vang activates 134527334 [PRICKLE].
- 134531319 [WNT5]/134532329 [WNT11] activates the complex of stan + fz2 group.
- The complex of stan + fz2 group activates the complex of dsh + dgo.
- The complex of dsh + dgo activates DAAM.
- The complex of dsh + dgo indirectly activates Rac1/Mtl/134532134 [RAC1].
- DAAM dissociates from Rho1/134529482 [RHOA].
- Rho1/134529482 [RHOA] indirectly activates bsk.
- Rac1/Mtl/134532134 [RAC1] indirectly activates bsk.

Genes
- 134540256: wingless-type MMTV integration site family, member 4 [K00408]
- 134531319: wingless-type MMTV integration site family, member 5 [K00444]
- 134538733: wingless-type MMTV integration site family, member 6 [K00445]
- Wnt2 (134540358): wingless-type MMTV integration site family, member 7 [K00572]
- Wnt10 (134539017): wingless-type MMTV integration site family, member 10 [K01357]
- 134532329: wingless-type MMTV integration site family, member 11 [K01384]
- 134528991: wingless-type MMTV integration site family, member 16 [K01558]
- arm (134530305): catenin beta 1 [K02105]
- Axn (134534994): axin 1 [K02157]
- dsh (134529592): segment polarity protein dishevelled [K02353]
- 134542853: frizzled 4 [K02354]
- fz2 (134527272): frizzled 5/8 [K02375]
- fz (134542152): frizzled 1/7 [K02432]
- Rel (134528479): nuclear factor NF-kappa-B p100 subunit isoform X1 [K02580]
- 134543197: frizzled 9/10 [K02842]
- arr (134535726): low-density lipoprotein receptor-related protein 6 isoform X1 [K03068]
- 134528215: glycogen synthase kinase-3 beta-like isoform X1 [K03083; EC 2.7.11.26]
- wg (134538734): wingless-type MMTV integration site family, member 1 [K03209]
- Egfr (134546234): epidermal growth factor receptor isoform X1 [K04361; EC 2.7.10.1]
- Cad96Ca (134533468): tyrosine kinase receptor Cad96Ca [K04362; EC 2.7.10.1]
- Dsor1 (134535384): dual specificity mitogen-activated protein kinase kinase dSOR1 [K04368; EC 2.7.12.2]
- rl (134539846): mitogen-activated protein kinase 1 [K04371; EC 2.7.11.24]
- 134532134: ras-like GTP-binding protein RhoL isoform X1 [K04392]
- Rac1 (134535483): ras-related protein Rac1 isoform X1 [K04392]
- Mtl (134543357): ras-related C3 botulinum toxin substrate 1 [K04392]
- Cdc42 (134532104): cdc42 homolog [K04393]
- Tao (134529407): serine/threonine-protein kinase Tao isoform X1 [K04429; EC 2.7.11.1]
- lic (134534855): dual specificity mitogen-activated protein kinase kinase 6 [K04432; EC 2.7.12.2]
- bsk (134542647): stress-activated protein kinase JNK isoform X1 [K04440; EC 2.7.11.24]
- 134530283: mitogen-activated protein kinase p38b-like isoform X1 [K04441; EC 2.7.11.24]
- 134535947: inhibitor of nuclear factor kappa-B kinase subunit alpha-like [K04467; EC 2.7.11.10]
- pan (134533112): protein pangolin, isoforms A/H/I/S isoform X1 [K04491]
- nej (134536227): CREB-binding protein isoform X1 [K04498; EC 2.3.1.48]
- Psn (134530646): presenilin 1 [K04505; EC 3.4.23.-]
- Vang (134532640): vang-like [K04510]
- 134527334: prickle [K04511]
- DAAM (134533084): disheveled-associated activator of morphogenesis 1 isoform X1 [K04512]
- 134529482: ras-like GTP-binding protein Rho1 [K04513]
- Rho1 (134539560): ras-like GTP-binding protein Rho1 [K04513]
- 134542389: rho-associated protein kinase 2 [K04514; EC 2.7.11.39]
- stan (134533908): cadherin EGF LAG seven-pass G-type receptor 1 [K04600]
- 134542427: NF-kappa-B inhibitor cactus-like isoform X1 [K04734]
- 134541865: tyrosine-protein kinase Drl-like [K05128; EC 2.7.10.1]
- 134532474: gamma-aminobutyric acid receptor subunit alpha [K05175]
- 134532087: gamma-aminobutyric acid receptor subunit beta-like isoform X1 [K05181]
- alpha-Cat (134535905): catenin alpha isoform X1 [K05691]
- 134529881: actin, muscle [K05692]
- 134535472: actin-5C [K05692]
- 134535478: actin, cytoplasmic A3a [K05692]
- 134542047: actin, clone 403-like [K05692]
- Actn (134533062): alpha-actinin, sarcomeric isoform X1 [K05699]
- Vinc (134537616): vinculin isoform X1 [K05700]
- pyd (134536334): LOW QUALITY PROTEIN: tight junction protein ZO-1 [K05701]
- cno (134529650): afadin [K05702]
- Fak (134528097): focal adhesion kinase 1 isoform X1 [K05725; EC 2.7.10.2]
- Vav (134542623): guanine nucleotide exchange factor VAV [K05730]
- RhoGAPp190 (134529773): rho GTPase-activating protein 190 isoform X1 [K05732]
- ena (134540797): enabled [K05746]
- Sra-1 (134538886): cytoplasmic FMR1 interacting protein [K05749]
- Hem (134529517): NCK-associated protein 1 [K05750]
- Abi (134528433): abl interactor 2 [K05751]
- Arpc5 (134537448): actin-related protein 2\/3 complex subunit 5-B [K05754]
- Arpc4 (134535552): actin-related protein 2\/3 complex subunit 4 [K05755]
- 134542658: actin-related protein 2\/3 complex subunit 3-like [K05756]
- Arpc1 (134541894): actin-related protein 2\/3 complex subunit 1A-B [K05757]
- Arpc2 (134542748): probable actin-related protein 2\/3 complex subunit 2 [K05758]
- sdt (134527915): MAGUK p55 subfamily member 5 [K06091]
- inaD (134541978): multiple PDZ domain protein [K06095]
- 134542828: angiomotin like [K06104]
- pen-2 (134535100): presenilin enhancer 2 [K06170]
- Nct (134534846): nicastrin [K06171]
- aph-1 (134530973): gamma-secretase subunit APH-1 [K06172]
- 134529753: serine/threonine-protein phosphatase alpha-2 isoform [K06269; EC 3.1.3.16]
- 134530059: uncharacterized protein LOC134530059 [K06269; EC 3.1.3.16]
- 134539487: serine/threonine-protein phosphatase PP1-beta catalytic subunit [K06269; EC 3.1.3.16]
- mats (134542833): MOB kinase activator 1 [K06685]
- 134528432: disintegrin and metalloproteinase domain-containing protein 10 [K06704; EC 3.4.24.81]
- kuz (134535070): disintegrin and metalloproteinase domain-containing protein 10 [K06704; EC 3.4.24.81]
- 134537738: cadherin 23 [K06813]
- 134538790: basic salivary proline-rich protein 2-like [K07605]
- 134527308: ras-like protein 1 [K07827]
- 134532517: GTPase HRas [K07827]
- 134527646: Ras-related protein R-Ras2 [K07830]
- 134534124: Ras-related protein M-Ras [K07831]
- wts (134543312): serine/threonine-protein kinase Warts [K08791; EC 2.7.11.1]
- CkIalpha (134539320): casein kinase I isoform X1 [K08957; EC 2.7.11.1]
- scalloped (134540754): transcriptional enhancer factor TEF-1 isoform X1 [K09448]
- 134530156: unconventional myosin-Ie-like [K10356]
- Myo61F (134532988): unconventional myosin IC isoform X1 [K10356]
- Myo31DF (134538744): unconventional myosin ID [K10356]
- ck (134542154): myosin-VIIa [K10359]
- 134542228: myosin-VIIa-like isoform X1 [K10359]
- 14-3-3zeta (134529315): 14-3-3 protein beta/theta/zeta [K16197]
- Cad99C (134542967): protocadherin-15 [K16500]
- 134537242: fat-like cadherin-related tumor suppressor homolog [K16506]
- 134540888: LOW QUALITY PROTEIN: fat-like cadherin-related tumor suppressor homolog [K16506]
- ds (134541869): protocadherin-16/23 [K16507]
- ft (134538614): protocadherin Fat 4 [K16669]
- 134527374: LIM domain-containing protein [K16682]
- Mer (134527662): merlin isoform X1 [K16684]
- kibra (134536578): protein KIBRA [K16685]
- sav (134530877): scaffold protein salvador [K16686]
- yki (134535154): transcriptional coactivator YAP1 [K16687]
- Arp2 (134539156): actin-related protein 2-B isoform X1 [K17260]
- Arp3 (134538279): actin-related protein 3 isoform X1 [K18584]
- Sur-8 (134529093): leucine-rich repeat protein soc-2 homolog [K19613]
- dgo (134533927): ankyrin repeat domain-containing protein 6 [K21435]
- 134537741: harmonin [K21877]
- Sans (134537719): Usher syndrome type-1G protein [K21878]
- 134535423: transmembrane channel-like protein 6 [K21988]
- 134536544: transmembrane channel-like protein 7 isoform X1 [K21988]
- p120ctn (134529677): catenin delta-2 [K23491]
- Cib2 (134532909): calcium and integrin-binding protein 2 [K23837]
- Tmhs (134540076): LHFPL tetraspan subfamily member 3 protein isoform X1 [K23893]
- 134539920: transmembrane inner ear expressed protein [K23907]
